pyrimidine deoxyribonucleotides de novo biosynthesis III in Scytosiphon promiscuus
Subsystem of 16bestgem Scytosiphon promiscuus MALE, a genome-scale metabolic model of Scytosiphon promiscuus. It holds 7 reactions and 45 genes.

1. CDPREDUCT-RXN
   CDP + a reduced thioredoxin → dCDP + an oxidized thioredoxin + H2O  (cytosol)
   Genes: (S_promiscuus_M_contig10_897_1) or (S_promiscuus_M_contig18_4106_1) or (S_promiscuus_M_contig7_17449_1) or (S_promiscuus_M_contig6_16542_1) or (S_promiscuus_M_contig20_5961_1) or (S_promiscuus_M_contig15_3334_1) or (S_promiscuus_M_contig19_4406_1) or (S_promiscuus_M_contig35_10909_1) or (S_promiscuus_M_contig19_4406_1 and S_promiscuus_M_contig74_17710_1 and S_promiscuus_M_contig10_897_1 and S_promiscuus_M_contig6_16542_1) or (S_promiscuus_M_contig74_17716_1) or (S_promiscuus_M_contig74_17710_1) or (S_promiscuus_M_contig18_4106_1 and S_promiscuus_M_contig74_17716_1) or (S_promiscuus_M_contig19_4406_1 and S_promiscuus_M_contig10_897_1)

2. ATP:nucleoside-diphosphate phosphatransferase
   ATP + dCDP → ADP + dCTP  (cytosol)
   Genes: (S_promiscuus_M_contig6_16542_1) or (S_promiscuus_M_contig10_1031_1) or (S_promiscuus_M_contig39_11942_1) or (S_promiscuus_M_contig10_1097_1) or (S_promiscuus_M_contig14_2863_1 and S_promiscuus_M_contig35_10902_1) or (S_promiscuus_M_contig9_19033_1) or (S_promiscuus_M_contig3_9276_1 and S_promiscuus_M_contig51_15245_1) or (S_promiscuus_M_contig31_10046_1) or (S_promiscuus_M_contig19_4406_1) or (S_promiscuus_M_contig19_4406_1 and S_promiscuus_M_contig74_17710_1 and S_promiscuus_M_contig10_897_1 and S_promiscuus_M_contig6_16542_1) or (S_promiscuus_M_contig39_11782_1 and S_promiscuus_M_contig10_1097_1) or (S_promiscuus_M_contig39_11782_1) or (S_promiscuus_M_contig35_10902_1) or (S_promiscuus_M_contig51_15245_1) or (S_promiscuus_M_contig3_9276_1) or (S_promiscuus_M_contig14_2863_1) or (S_promiscuus_M_contig23_6881_1) or (S_promiscuus_M_contig10_897_1) or (S_promiscuus_M_contig74_17710_1) or (S_promiscuus_M_contig4_12200_1) or (S_promiscuus_M_contig24_7052_1) or (S_promiscuus_M_contig19_4406_1 and S_promiscuus_M_contig10_897_1)

3. ATP:dTMP phosphotransferase
   ATP + dTMP → ADP + dTDP  (cytosol)
   Genes: (S_promiscuus_M_contig36_11224_1) or (S_promiscuus_M_contig45_13627_1)

4. ATP:nucleoside-diphosphate phosphatransferase
   ATP + dTDP → dTTP + ADP  (cytosol)
   Genes: (S_promiscuus_M_contig6_16542_1) or (S_promiscuus_M_contig10_1031_1) or (S_promiscuus_M_contig39_11942_1) or (S_promiscuus_M_contig10_1097_1) or (S_promiscuus_M_contig14_2863_1 and S_promiscuus_M_contig35_10902_1) or (S_promiscuus_M_contig9_19033_1) or (S_promiscuus_M_contig3_9276_1 and S_promiscuus_M_contig51_15245_1) or (S_promiscuus_M_contig31_10046_1) or (S_promiscuus_M_contig19_4406_1) or (S_promiscuus_M_contig39_11782_1) or (S_promiscuus_M_contig35_10902_1) or (S_promiscuus_M_contig51_15245_1) or (S_promiscuus_M_contig3_9276_1) or (S_promiscuus_M_contig14_2863_1) or (S_promiscuus_M_contig23_6881_1) or (S_promiscuus_M_contig10_897_1) or (S_promiscuus_M_contig19_4406_1 and S_promiscuus_M_contig74_17710_1 and S_promiscuus_M_contig10_897_1 and S_promiscuus_M_contig6_16542_1) or (S_promiscuus_M_contig39_11782_1 and S_promiscuus_M_contig10_1097_1) or (S_promiscuus_M_contig4_12200_1) or (S_promiscuus_M_contig24_7052_1) or (S_promiscuus_M_contig74_17710_1) or (S_promiscuus_M_contig19_4406_1 and S_promiscuus_M_contig10_897_1)

5. UDPREDUCT-RXN
   UDP + a reduced thioredoxin → dUDP + an oxidized thioredoxin + H2O  (cytosol)
   Genes: (S_promiscuus_M_contig6_16542_1) or (S_promiscuus_M_contig20_5961_1) or (S_promiscuus_M_contig18_4106_1) or (S_promiscuus_M_contig10_897_1) or (S_promiscuus_M_contig19_4406_1) or (S_promiscuus_M_contig15_3334_1) or (S_promiscuus_M_contig7_17449_1) or (S_promiscuus_M_contig19_4406_1 and S_promiscuus_M_contig74_17710_1 and S_promiscuus_M_contig10_897_1 and S_promiscuus_M_contig6_16542_1) or (S_promiscuus_M_contig18_4106_1 and S_promiscuus_M_contig74_17716_1) or (S_promiscuus_M_contig35_10909_1) or (S_promiscuus_M_contig74_17716_1) or (S_promiscuus_M_contig74_17710_1) or (S_promiscuus_M_contig19_4406_1 and S_promiscuus_M_contig10_897_1)

6. ATP:nucleoside-diphosphate phosphatransferase
   ATP + dUDP → ADP + dUTP  (cytosol)
   Genes: (S_promiscuus_M_contig6_16542_1) or (S_promiscuus_M_contig10_1031_1) or (S_promiscuus_M_contig39_11942_1) or (S_promiscuus_M_contig10_1097_1) or (S_promiscuus_M_contig14_2863_1 and S_promiscuus_M_contig35_10902_1) or (S_promiscuus_M_contig9_19033_1) or (S_promiscuus_M_contig3_9276_1 and S_promiscuus_M_contig51_15245_1) or (S_promiscuus_M_contig31_10046_1) or (S_promiscuus_M_contig19_4406_1) or (S_promiscuus_M_contig39_11782_1) or (S_promiscuus_M_contig35_10902_1) or (S_promiscuus_M_contig51_15245_1) or (S_promiscuus_M_contig3_9276_1) or (S_promiscuus_M_contig14_2863_1) or (S_promiscuus_M_contig23_6881_1) or (S_promiscuus_M_contig10_897_1) or (S_promiscuus_M_contig19_4406_1 and S_promiscuus_M_contig74_17710_1 and S_promiscuus_M_contig10_897_1 and S_promiscuus_M_contig6_16542_1) or (S_promiscuus_M_contig39_11782_1 and S_promiscuus_M_contig10_1097_1) or (S_promiscuus_M_contig74_17710_1) or (S_promiscuus_M_contig4_12200_1) or (S_promiscuus_M_contig24_7052_1) or (S_promiscuus_M_contig19_4406_1 and S_promiscuus_M_contig10_897_1)

7. nucleoside-triphosphate diphosphatase
   dUTP + H2O → H+ + dUMP + diphosphate  (cytosol)
   Genes: (S_promiscuus_M_contig16_3429_1) or (S_promiscuus_M_contig1_273_1) or (S_promiscuus_M_contig28_8268_1) or (S_promiscuus_M_contig33_10390_1) or (S_promiscuus_M_contig7_17339_1) or (S_promiscuus_M_contig4_12070_1) or (S_promiscuus_M_contig4_12069_1) or (S_promiscuus_M_contig26_7537_1) or (S_promiscuus_M_contig11_1617_1) or (S_promiscuus_M_contig21_5980_1) or (S_promiscuus_M_contig3_9125_1) or (S_promiscuus_M_contig20_5736_1) or (S_promiscuus_M_contig27_8045_1) or (S_promiscuus_M_contig24_7201_1) or (S_promiscuus_M_contig38_11525_1) or (S_promiscuus_M_contig33_10447_1) or (S_promiscuus_M_contig44_13469_1) or (S_promiscuus_M_contig6_16249_1) or (S_promiscuus_M_contig38_11566_1 and S_promiscuus_M_contig38_11568_1)